D-erythroascorbate biosynthesis in Aureobasidium namibiae CBS 147.97

Class: Cofactor biosynthesis. Proteins placed by automatic annotation (unreviewed entries).

Sub-pathway: dehydro-D-arabinono-1,4-lactone from D-arabinose
Step 2 of 2: D-arabinono-1,4-lactone oxidase (EC 1.1.3.37). Genes: M436DRAFT_62858 (A0A074WSA0)
  D-arabinono-1,4-lactone + O2 = dehydro-D-arabinono-1,4-lactone + H2O2 + H(+) [RHEA:23756]
